CTP biosynthesis via salvage pathway in Planococcus maritimus

Class: Pyrimidine metabolism. Proteins placed by automatic annotation (unreviewed entries).

Sub-pathway: CTP from cytidine
Step 1 of 3: uridine/cytidine kinase (EC 2.7.1.48). Genes: udk (H1Q58_07245, A0A7D7MKD2)
  cytidine + ATP = CMP + ADP + H(+) [RHEA:24674]
  uridine + ATP = UMP + ADP + H(+) [RHEA:16825]
